AGORA2 Bacteroides cellulosilyticus ERR2221108: Pentose phosphate pathway
Organism: Bacteroides cellulosilyticus ERR2221108
21 reactions and 21 genes.

reaction | equation | compartment | EC | gene rule | PMID
Deoxyribokinase | ATP + 2-deoxy-D-ribose -> 2-deoxy-D-ribose 5-phosphate(2-) + ADP + proton | cytosol | 2.7.1.15 | ERR2221108.contigs.RAST.CDS.2590 or ERR2221108.contigs.RAST.CDS.4556 or ERR2221108.contigs.RAST.CDS.4345 | -
2-Deoxy-D-ribose-5-phosphate acetaldehyde-lyase | 2-deoxy-D-ribose 5-phosphate(2-) <-> Acetaldehyde + Glyceraldehyde 3-phosphate | cytosol | 4.1.2.4 | ERR2221108.contigs.RAST.CDS.3839 | -
Transaldolase | Glyceraldehyde 3-phosphate + Sedoheptulose 7-phosphate <-> D-Erythrose 4-phosphate + D-Fructose 6-phosphate | cytosol | 2.2.1.2 | ERR2221108.contigs.RAST.CDS.518 | -
Sedoheptulose 1,7-bisphosphate D-glyceraldehyde-3-phosphate-lyase | Sedoheptulose 1,7-bisphosphate <-> Dihydroxyacetone phosphate + D-Erythrose 4-phosphate | cytosol | 4.1.2.13 | (ERR2221108.contigs.RAST.CDS.1529 or ERR2221108.contigs.RAST.CDS.4787) or ERR2221108.contigs.RAST.CDS.5235 | -
Transketolase | D-Erythrose 4-phosphate + D-xylulose 5-phosphate(2-) <-> D-Fructose 6-phosphate + Glyceraldehyde 3-phosphate | cytosol | 2.2.1.1 | ERR2221108.contigs.RAST.CDS.5544 | -
Transketolase | alpha-D-Ribose 5-phosphate + D-xylulose 5-phosphate(2-) <-> Glyceraldehyde 3-phosphate + Sedoheptulose 7-phosphate | cytosol | 2.2.1.1 | ERR2221108.contigs.RAST.CDS.5544 | -
ATPSedoheptulose 7-phosphate 1-phosphotransferase | ATP + Sedoheptulose 7-phosphate -> ADP + proton + Sedoheptulose 1,7-bisphosphate | cytosol | 2.7.1.11 | ERR2221108.contigs.RAST.CDS.1859 or ERR2221108.contigs.RAST.CDS.3201 | -
2-dehydro-3-deoxy-phosphogluconate aldolase | 2-Dehydro-3-deoxy-D-gluconate 6-phosphate -> Glyceraldehyde 3-phosphate + Pyruvate | cytosol | 4.1.2.14 | - | -
D-Glucono-1,5-lactone lactonohydrolase | Gluconolactone + Water <-> D-gluconate + proton | cytosol | 3.1.1.17 | ERR2221108.contigs.RAST.CDS.445 | -
beta-D-Glucose-6-phosphateNADP+ 1-oxoreductase | beta-D-glucose 6-phosphate + Nicotinamide adenine dinucleotide phosphate <-> 6-phospho-D-glucono-1,5-lactone + proton + Nicotinamide adenine dinucleotide phosphate - reduced | cytosol | 1.1.1.49 | ERR2221108.contigs.RAST.CDS.251 | -
6-Phosphogluconolactonase | 6-phospho-D-glucono-1,5-lactone + Water -> 6-Phospho-D-gluconate + proton | cytosol | 3.1.1.31 | ERR2221108.contigs.RAST.CDS.252 | -
Phosphogluconate Dehydrogenase | 6-Phospho-D-gluconate + Nicotinamide adenine dinucleotide phosphate -> Carbon dioxide + Nicotinamide adenine dinucleotide phosphate - reduced + D-ribulose 5-phosphate(2-) | cytosol | 1.1.1.351, 1.1.1.44 | ERR2221108.contigs.RAST.CDS.250 | -
Ribulose 5-Phosphate 3-Epimerase | D-ribulose 5-phosphate(2-) <-> D-xylulose 5-phosphate(2-) | cytosol | 5.1.3.1 | ERR2221108.contigs.RAST.CDS.3506 | -
Ribose-5-Phosphate Isomerase | alpha-D-Ribose 5-phosphate <-> D-ribulose 5-phosphate(2-) | cytosol | 5.3.1.6 | ERR2221108.contigs.RAST.CDS.2547 or ERR2221108.contigs.RAST.CDS.5545 | -
phosphogluconate dehydrogenase, NAD-dependent | 6-Phospho-D-gluconate + Nicotinamide adenine dinucleotide -> Carbon dioxide + Nicotinamide adenine dinucleotide - reduced + D-ribulose 5-phosphate(2-) | cytosol | - | ERR2221108.contigs.RAST.CDS.250 | -
glucose 6-phosphate dehydrogenase | D-Glucose 6-phosphate + Nicotinamide adenine dinucleotide phosphate -> 6-phospho-D-glucono-1,5-lactone + proton + Nicotinamide adenine dinucleotide phosphate - reduced | cytosol | - | ERR2221108.contigs.RAST.CDS.251 | -
Ribokinase | ATP + D-ribose -> ADP + proton + alpha-D-Ribose 5-phosphate | cytosol | 2.7.1.15 | ERR2221108.contigs.RAST.CDS.2590 or ERR2221108.contigs.RAST.CDS.4345 or ERR2221108.contigs.RAST.CDS.4556 | -
Phosphoribosylpyrophosphate Synthetase | ATP + alpha-D-Ribose 5-phosphate <-> AMP + proton + 5-Phospho-alpha-D-ribose 1-diphosphate | cytosol | 2.7.6.1 | ERR2221108.contigs.RAST.CDS.2481 | -
D-Ribulokinase | ATP + D-ribulose -> ADP + proton + D-ribulose 5-phosphate(2-) | cytosol | 2.7.1.47 | ERR2221108.contigs.RAST.CDS.5541 | -
L-ribulokinase (L-ribulose) | ATP + L-Ribulose -> ADP + proton + L-Ribulose 5-phosphate | cytosol | 2.7.1.16 | ERR2221108.contigs.RAST.CDS.5541 | -
Xylulokinase | ATP + D-xylulose -> ADP + proton + D-xylulose 5-phosphate(2-) | cytosol | 2.7.1.17 | ERR2221108.contigs.RAST.CDS.1443 | -